One subsystem of 2710587.3 (emmamglass/ProbioticsAndWomensHealth), a genome-scale metabolic model of Pseudomonas iridis: 16 reactions and 31 genes.
The model file names no subsystems; reactions are grouped by the subsystem or pathway that their identifiers have in BiGG, VMH, KEGG or MetaCyc, so a group may be only a fragment of its pathway.
The model names genes by KEGG entries, such as cnc:CNE_BB1p05400. These are probably homologs, not this organism's own genes.

1. Imidazole acetaldehyde:NAD+ oxidoreductase, EC 1.2.1.3
   Imidazole acetaldehyde + H2O + NAD <=> 4-Imidazoleacetate + NADH + 2 H+  (cytosol)
   Genes: cnc:CNE_BB1p05400 or sld:T261_0279 or bxe:Bxe_A0172 or pke:DLD99_03065 or rfr:Rfer_1025 or rhod:AOT96_30700

2. N-Methylhistamine:Oxygen Oxidoreductase (Deaminating) (Copper-Containing), EC 1.4.3.4
   3-Methylhistamine + H2O + O2 => Methylimidazoleacetaldehyde + NH3 + H2O2  (cytosol)
   Genes: bsb:Bresu_0419 or pkr:AYO71_02085

3. Histidinol dehydrogenase, EC 1.1.1.23
   L-Histidinol + NAD <=> NADH + H+ + L-Histidinal  (cytosol)
   Genes: pfo:Pfl01_0871 or bcv:Bcav_2396

4. Histidinal dehydrogenase, EC 1.1.1.23
   L-Histidinal + H2O + NAD <=> NADH + 2 H+ + L-Histidine  (cytosol)
   Genes: pfo:Pfl01_0871 or bcv:Bcav_2396

5. L-Histidine Ammonia-Lyase (Urocanate-Forming), EC 4.3.1.3
   L-Histidine => Urocanate + NH3  (cytosol)
   Genes: pfo:Pfl01_0366 or cof:FOZ74_06770 or pfo:Pfl01_0365 or pkr:AYO71_04910

6. 4,5-Dihydro-4-oxo-5-imidazolepropanoate hydro-lyase, EC 4.2.1.49
   4-Imidazolone-5-propanoate <=> H2O + Urocanate  (cytosol)
   Genes: pfk:PFAS1_09355

7. Phosphoribosyladenosine Triphosphate:Pyrophosphate Phosphoribosyltransferase, EC 2.4.2.17
   ATP + PRPP => Phosphoribosyl-ATP + PPi + H+  (cytosol)
   Genes: pke:DLD99_02940 or pkr:AYO71_07140

8. Phosphoribosyl-Atp Pyrophosphatase, EC 3.6.1.31
   H2O + Phosphoribosyl-ATP => PPi + 2 H+ + Phosphoribosyl-AMP  (cytosol)
   Genes: pkr:AYO71_04670

9. 1-(5-phospho-D-ribosyl)-AMP 1,6-hydrolase, EC 3.5.4.19
   Phosphoribosyl-AMP + H2O <=> phosphoribosylformiminoaicar-phosphate  (cytosol)
   Genes: pfo:Pfl01_0384

10. 1-(5-Phosphoribosyl)-5-[(5-Phosphoribosylamino)Methylideneamino]Imidazole-4-Carboxamide Ketol-Isomerase, EC 5.3.1.16
   phosphoribosylformiminoaicar-phosphate <=> phosphoribulosylformimino-AICAR-phosphate  (cytosol)
   Genes: pkr:AYO71_04415

11. GLUTAMIDOTRANS-RXN, EC 2.4.2.-, 4.1.3.-, 4.3.2.10
   phosphoribulosylformimino-AICAR-phosphate + L-Glutamine => D-erythro-imidazol-glycerol-phosphate + AICAR + L-Glutamate + H+  (cytosol)
   Genes: rsy:RSUY_05230 or psil:PMA3_01080 or pfk:PFAS1_09520

12. N-Formyl-L-glutamate amidohydrolase, EC 3.5.1.68
   N-Formyl-L-glutamate + H2O <=> L-Glutamate + Formate  (cytosol)
   Genes: pke:DLD99_02140 or vbo:CKY39_01060

13. 5-Amino-2-oxopentanoate:2-oxoglutarate aminotransferase, EC 2.6.1.9
   L-Glutamate + imidazole acetol-phosphate <=> L-histidinol-phosphate + 2-Oxoglutarate  (cytosol)
   Genes: pkr:AYO71_22385 or pke:DLD99_04760

14. D-erythro-1-(Imidazol-4-yl)glycerol 3-phosphate hydro-lyase, EC 4.2.1.19
   D-erythro-imidazol-glycerol-phosphate => imidazole acetol-phosphate + H2O  (cytosol)
   Genes: pkr:AYO71_04400

15. 4-imidazolone-5-propanoate amidohydrolase, EC 3.5.2.7
   H2O + 4-Imidazolone-5-propanoate => N-Formimino-L-glutamate  (cytosol)
   Genes: pfo:Pfl01_0367

16. N-Formimino-L-glutamate iminohydrolase, EC 3.5.3.13
   N-Formimino-L-glutamate + H2O <=> NH3 + N-Formyl-L-glutamate  (cytosol)
   Genes: mno:Mnod_1040 or pfo:Pfl01_0357

Subsystem: Histidine metabolism